EMBL GEMs Bartonella australis Aust NH1: Citric Acid Cycle
Organism: Bartonella australis Aust NH1
10 reactions and 8 genes.
The model file names no subsystems; reactions are grouped by the subsystem or pathway that their identifiers have in BiGG, VMH, KEGG or MetaCyc, so a group may be only a fragment of its pathway.

1. Oxoglutarate dehydrogenase (dihydrolipoamide S-succinyltransferase) (AKGDb), EC 2.3.1.61
   CoA + S Succinyldihydrolipoamide => Succinyl-CoA + Dihydrolipoamide  (cytosol)
   Genes: WP_015398644.1

2. Succinyl-CoA synthetase (ADP-forming) (SUCOAS), EC 6.2.1.5
   ATP + CoA + Succinate <=> ADP + Phosphate + Succinyl-CoA  (cytosol)
   Genes: WP_015398646.1 and WP_015398647.1

3. Fumarase (FUM), EC 4.2.1.2
   Fumarate + H2O <=> L-Malate  (cytosol)
   Genes: WP_015398420.1

4. Malate dehydrogenase (MDH), EC 1.1.1.37
   L-Malate + NAD+ <=> H+ + NADH + Oxaloacetate  (cytosol)
   Genes: WP_015398648.1

5. Citrate synthase (CS), EC 2.3.3.3
   Acetyl-CoA + H2O + Oxaloacetate => Citrate + CoA + H+  (cytosol)
   Genes: WP_015397945.1

6. ATP-Citrate lyase (ACITL), EC 4.1.3.6
   ATP + Citrate + CoA => Acetyl-CoA + ADP + Oxaloacetate + Phosphate  (cytosol)

7. Aconitase (ACONT), EC 4.2.1.3
   Citrate <=> Isocitrate  (cytosol)
   Genes: WP_015397519.1

8. Aconitase (half-reaction B, Isocitrate hydro-lyase) (ACONTb), EC 4.2.1.3
   Cis-Aconitate + H2O <=> Isocitrate  (cytosol)
   Genes: WP_015397519.1

9. Isocitrate dehydrogenase (NADP) (ICDHyr), EC 1.1.1.42
   Isocitrate + NADP+ <=> 2-Oxoglutarate + CO2 + NADPH  (cytosol)
   Genes: WP_015398128.1

10. Aconitase (half-reaction A, Citrate hydro-lyase) (ACONTa), EC 4.2.1.3
   Citrate <=> Cis-Aconitate + H2O  (cytosol)
   Genes: WP_015397519.1